A KEGG organism pathway
Organism: Rahnella aceris Y9602 (Prokaryotes > Bacteria > Enterobacteria > Rahnella)
Derived from the reference map by orthology, which does not show that the pathway is active here.

## Reactions
- Trinitrotoluene => 4-Hydroxylamino-2,6-dinitrotoluene. Trinitrotoluene + 2 NADPH + 2 H+ <=> 4-Hydroxylamino-2,6-dinitrotoluene + 2 NADP+ + H2O (R08014, EC 1.-.-.-). Catalysed by nitroreductase: Rahaq_2510; N-ethylmaleimide reductase: Rahaq_1902, Rahaq_2778.
- Trinitrotoluene => 4-Hydroxylamino-2,6-dinitrotoluene. Trinitrotoluene + 2 NADH + 2 H+ <=> 4-Hydroxylamino-2,6-dinitrotoluene + 2 NAD+ + H2O (R08017, EC 1.-.-.-). Catalysed by nitroreductase: Rahaq_2510; N-ethylmaleimide reductase: Rahaq_1902, Rahaq_2778.
- Trinitrotoluene => 2-Hydroxylamino-4,6-dinitrotoluene. Trinitrotoluene + 2 NADH + 2 H+ <=> 2-Hydroxylamino-4,6-dinitrotoluene + 2 NAD+ + H2O (R08042, EC 1.-.-.-). Catalysed by nitroreductase: Rahaq_2510; N-ethylmaleimide reductase: Rahaq_1902, Rahaq_2778.

The pathway described above: Nitrotoluene degradation - Rahnella aceris Y9602
KEGG pathway rah00633
Class: Metabolism > Xenobiotics biodegradation and metabolism
